UMP biosynthesis via salvage pathway in Pseudomonas bharatica CSV86

Class: Pyrimidine metabolism. Proteins placed by automatic annotation (unreviewed entries).

Sub-pathway: UMP from uracil
Step 1 of 1: uracil phosphoribosyltransferase (EC 2.4.2.9). Genes: upp (CSV86_021265, L1LU68)
  UMP + diphosphate = 5-phospho-alpha-D-ribose 1-diphosphate + uracil [RHEA:13017]
